One subsystem of EMBL GEMs Acidipropionibacterium thoenii DSM 20276, a genome-scale metabolic model of Acidipropionibacterium thoenii DSM 20276: 22 reactions and 18 genes.
The model file names no subsystems; reactions are grouped by the subsystem or pathway that their identifiers have in BiGG, VMH, KEGG or MetaCyc, so a group may be only a fragment of its pathway.

1. 4-aminobutyrate transaminase, EC 2.6.1.19
   4-Aminobutanoate + 2-Oxoglutarate => L-Glutamate + Succinic semialdehyde  (cytosol)
   Genes: WP_027588134.1

2. N-acetylglutamate synthase, EC 2.3.1.1
   Acetyl-CoA + L-Glutamate => N-Acetyl-L-glutamate + CoA + H+  (cytosol)
   Genes: WP_027587322.1

3. Acetylglutamate kinase, EC 2.7.2.8
   N-Acetyl-L-glutamate + ATP => N-Acetyl-L-glutamyl 5-phosphate + ADP  (cytosol)
   Genes: WP_027587323.1

4. N-acetyl-g-glutamyl-phosphate reductase, EC 1.2.1.38
   N-Acetyl-L-glutamate 5-semialdehyde + NADP+ + Phosphate <=> N-Acetyl-L-glutamyl 5-phosphate + H+ + NADPH  (cytosol)
   Genes: WP_027587321.1

5. Acetylornithine transaminase, EC 2.6.1.11
   N2-Acetyl-L-ornithine + 2-Oxoglutarate <=> N-Acetyl-L-glutamate 5-semialdehyde + L-Glutamate  (cytosol)
   Genes: WP_027587324.1

6. Glutamate 5-kinase, EC 2.7.2.11
   ATP + L-Glutamate => ADP + L-Glutamate 5-phosphate  (cytosol)
   Genes: WP_027588045.1

7. Glutamate-5-semialdehyde dehydrogenase, EC 1.2.1.41
   L-Glutamate 5-phosphate + H+ + NADPH => L-Glutamate 5-semialdehyde + NADP+ + Phosphate  (cytosol)
   Genes: WP_027588047.1

8. L-glutamate 5-semialdehyde dehydratase (spontaneous)
   L-Glutamate 5-semialdehyde => 1-Pyrroline-5-carboxylate + H+ + H2O  (cytosol)
   Genes: none (spontaneous)

9. 1-pyrroline-5-carboxylate dehydrogenase, EC 1.5.1.12
   1-Pyrroline-5-carboxylate + 2 H2O + NAD+ => L-Glutamate + H+ + NADH  (cytosol)
   Genes: WP_084648524.1

10. Pyrroline-5-carboxylate reductase, EC 1.5.1.2
   1-Pyrroline-5-carboxylate + 2 H+ + NADPH => NADP+ + L-Proline  (cytosol)
   Genes: WP_027587499.1 or WP_027587707.1

11. Proline dehydrogenase, EC 1.5.99.8
   FAD + L-Proline => 1-Pyrroline-5-carboxylate + FADH2 + H+  (cytosol)
   Genes: WP_051232829.1 or WP_084648524.1

12. Pyrroline-5-carboxylate reductase(nadh), EC 1.5.99.8
   1-Pyrroline-5-carboxylate + 2 H+ + NADH => NAD+ + L-Proline  (cytosol)
   Genes: WP_027587499.1

13. Glutamate 5 semialdehyde dehydrogenase, EC 1.2.1.41
   L-Glutamate 5-phosphate + H+ + NADH => L-Glutamate 5-semialdehyde + NAD+ + Phosphate  (cytosol)
   Genes: WP_027588047.1

14. Succinate-semialdehyde dehydrogenase (NAD), EC 1.2.1.24
   H2O + NAD+ + Succinic semialdehyde => 2 H+ + NADH + Succinate  (cytosol)
   Genes: WP_027586454.1

15. Succinate-semialdehyde dehydrogenase (NADP), EC 1.2.1.79
   H2O + NADP+ + Succinic semialdehyde => 2 H+ + NADPH + Succinate  (cytosol)
   Genes: WP_027586454.1

16. Acetylornithine deacetylase, EC 3.5.1.16
   N2-Acetyl-L-ornithine + H2O => Acetate + Ornithine  (cytosol)

17. Ornithine carbamoyltransferase, EC 2.1.3.3
   Carbamoyl phosphate + Ornithine <=> L-Citrulline + H+ + Phosphate  (cytosol)
   Genes: WP_027587325.1

18. Argininosuccinate synthase, EC 6.3.4.5
   L-Aspartate + ATP + L-Citrulline => AMP + N(omega)-(L-Arginino)succinate + H+ + Diphosphate  (cytosol)
   Genes: WP_027587025.1

19. Argininosuccinate lyase, EC 4.3.2.1
   N(omega)-(L-Arginino)succinate <=> L-Arginine + Fumarate  (cytosol)
   Genes: WP_027587025.1 or WP_027587326.1

20. Ornithine transaminase, EC 2.6.1.13
   2-Oxoglutarate + Ornithine => L-Glutamate + L-Glutamate 5-semialdehyde  (cytosol)
   Genes: WP_027586756.1

21. Carbamoyl-phosphate synthase (glutamine-hydrolysing), EC 6.3.5.5
   2 ATP + L-Glutamine + H2O + Bicarbonate => 2 ADP + Carbamoyl phosphate + L-Glutamate + 2 H+ + Phosphate  (cytosol)
   Genes: WP_027586656.1 and WP_084648249.1

22. Putrescine Transaminase, EC 2.6.1.82
   2-Oxoglutarate + Putrescine => 4-Aminobutanal + L-Glutamate  (cytosol)

Subsystem: Arginine and proline metabolism